Subunit: LAMC2
Organism: Homo sapiens

Predicted complexes listed under this subunit:
1. LAMC2, TMEM45B, ERP27 [hu.MAP3]
2. MSR1, LAMC2, IKBIP, PHF23 [hu.MAP3]
3. LAMC2, QPCT, TMEM45B, ERP27 [hu.MAP3]
4. MSR1, COL8A1, LAMC2, IKBIP, PHF23 [hu.MAP3]